Organism: Physcomitrium patens
Source: MapMan bin assignment (PLAZA 5.0)

Genes assigned to this bin (4):
Pp3s30_770 Pp3s34_290 LOC112284731 LOC112281670

MapMan bin: Secondary metabolism > terpenoids > mevalonate pathway > acetyl-CoA C-acyltransferase
Identifier: 9.1.1.1
Parent bin: Secondary metabolism > terpenoids > mevalonate pathway
